Biotin biosynthesis in Iodobacter ciconiae

Class: Cofactor biosynthesis. Proteins placed by automatic annotation (unreviewed entries).

Sub-pathway: 7,8-diaminononanoate from 8-amino-7-oxononanoate (SAM route)
Step 1 of 1: adenosylmethionine--8-amino-7-oxononanoate transaminase (EC 2.6.1.62). Genes: bioA (EJO50_10100, A0A3S8ZTG5)
  (8S)-8-amino-7-oxononanoate + S-adenosyl-L-methionine = S-adenosyl-4-methylsulfanyl-2-oxobutanoate + (7R,8S)-7,8-diammoniononanoate [RHEA:16861]

Sub-pathway: biotin from 7,8-diaminononanoate
Step 1 of 2: dethiobiotin synthase (EC 6.3.3.3). Genes: bioD (EJO50_09045, A0A3S8ZT36)
  (7R,8S)-7,8-diammoniononanoate + CO2 + ATP = (4R,5S)-dethiobiotin + ADP + phosphate + 3 H(+) [RHEA:15805]
Step 2 of 2: biotin synthase (EC 2.8.1.6). Genes: bioB (EJO50_05690, A0A3S8ZXA2)
  (4R,5S)-dethiobiotin + (sulfur carrier)-SH + 2 reduced [2Fe-2S]-[ferredoxin] + 2 S-adenosyl-L-methionine = (sulfur carrier)-H + biotin + 2 5'-deoxyadenosine + 2 L-methionine + 2 oxidized [2Fe-2S]-[ferredoxin] [RHEA:22060]

Not placed at a step:
Member: malonyl-[acyl-carrier protein] O-methyltransferase (EC 2.1.1.197). Genes: bioC (EJO50_09050, A0A3S8ZT08)
  malonyl-[ACP] + S-adenosyl-L-methionine = malonyl-[ACP] methyl ester + S-adenosyl-L-homocysteine [RHEA:17105]
Member: 8-amino-7-oxononanoate synthase (EC 2.3.1.47). Genes: bioF (EJO50_00430, A0A3S8ZNM5)
  6-carboxyhexanoyl-[ACP] + L-alanine + H(+) = (8S)-8-amino-7-oxononanoate + holo-[ACP] + CO2 [RHEA:42288]
Member: pimeloyl-[acyl-carrier protein] methyl ester esterase (EC 3.1.1.85). Genes: bioH (EJO50_00435, A0A3S8ZNN0)
  6-carboxyhexanoyl-[ACP] methyl ester + H2O = 6-carboxyhexanoyl-[ACP] + methanol + H(+) [RHEA:42700]
